Organism: Dyadobacter sediminis. Proteins placed by automatic annotation (unreviewed entries).

Sub-pathway: GDP-L-fucose from GDP-alpha-D-mannose
Step 2 of 2: GDP-L-fucose synthase (EC 1.1.1.271). Genes: fcl (FEM55_00155, A0A5R9KR36)
  GDP-beta-L-fucose + NADP(+) = GDP-4-dehydro-alpha-D-rhamnose + NADPH + H(+) [RHEA:18885]

Pathway: GDP-L-fucose biosynthesis via de novo pathway (nucleotide-sugar biosynthesis) in Dyadobacter sediminis.
